GRIK5: predicted functional interactions
Reactome functional interaction network. Organism: Homo sapiens.

- GRIK5 has a predicted functional interaction (classifier score) with GRID2 (0.94).